Cobalamin transport and metabolism - Pseudoxanthomonas sp. SE1
KEGG pathway psse04980
Organism: Pseudoxanthomonas sp. SE1 (Prokaryotes > Bacteria > other Gammaproteobacteria > Pseudoxanthomonas)
The steps and any description are KEGG's general ones. This genome's genes are matched to them by orthology.
Only part of this genome's gene assignments is listed here.
Class: Organismal Systems > Digestive system

## Interactions and regulation (reference wiring, genes placed by orthology)
  OY559_15235 [MMAB] activates Cob(II)alamin by binding.

## Genes
  metH (OY559_08995): (GenBank) methionine synthase [K00548; EC 2.1.1.13]
  OY559_09000: homocysteine S-methyltransferase family protein [K00548; EC 2.1.1.13]
  OY559_15235: cob(I)yrinic acid a,c-diamide adenosyltransferase [K00798; EC 2.5.1.17]
